Ribosome 30S subunit in Candidatus Parcubacteria bacterium

Genome GCA_025999335.1 (Other_Bacteria); 19 of 21 orthologous groups present.

- RpsA, Ribosomal protein S1 (COG0539): KatS3mg097_370 (BCX15478.1, 350 aa)
- RpsB, Ribosomal protein S2 (COG0052): KatS3mg097_216 (BCX15324.1, 258 aa)
- RpsC, Ribosomal protein S3 (COG0092): KatS3mg097_432 (BCX15540.1, 229 aa)
- RpsD, Ribosomal protein S4 or related protein (COG0522): KatS3mg097_210 (BCX15318.1, 207 aa)
- RpsE, Ribosomal protein S5 (COG0098): KatS3mg097_443 (BCX15551.1, 174 aa)
- RpsG, Ribosomal protein S7 (COG0049): KatS3mg097_251 (BCX15359.1, 166 aa)
- RpsH, Ribosomal protein S8 (COG0096): KatS3mg097_440 (BCX15548.1, 130 aa)
- RpsI, Ribosomal protein S9 (COG0103): KatS3mg097_190 (BCX15298.1, 175 aa)
- RpsJ, Ribosomal protein S10 (COG0051): KatS3mg097_422 (BCX15530.1, 108 aa)
- RpsK, Ribosomal protein S11 (COG0100): KatS3mg097_211 (BCX15319.1, 147 aa)
- RpsL, Ribosomal protein S12 (COG0048): KatS3mg097_252 (BCX15360.1, 137 aa)
- RpsM, Ribosomal protein S13 (COG0099): KatS3mg097_212 (BCX15320.1, 130 aa)
- RpsN, Ribosomal protein S14 (COG0199): KatS3mg097_439 (BCX15547.1, 61 aa)
- RpsO, Ribosomal protein S15P/S13E (COG0184): KatS3mg097_404 (BCX15512.1, 88 aa)
- RpsP, Ribosomal protein S16 (COG0228): KatS3mg097_207 (BCX15315.1, 80 aa)
- RpsQ, Ribosomal protein S17 (COG0186): KatS3mg097_435 (BCX15543.1, 83 aa)
- RpsR, Ribosomal protein S18 (COG0238): KatS3mg097_250 (BCX15358.1, 68 aa)
- RpsS, Ribosomal protein S19 (COG0185): KatS3mg097_430 (BCX15538.1, 104 aa)
- RpsT, Ribosomal protein S20 (COG0268): KatS3mg097_284 (BCX15392.1, 92 aa)
Not found in this genome: RpsF (COG0360), RpsU (COG0828)
